Peptidyl-diphthamide biosynthesis in Vespula vulgaris

Class: Protein modification. Proteins placed by automatic annotation (unreviewed entries).

Member: diphthine--ammonia ligase (EC 6.3.1.14). Genes: HZH66_002658 (A0A834KQ41)
  diphthine-[translation elongation factor 2] + NH4(+) + ATP = diphthamide-[translation elongation factor 2] + AMP + diphosphate + H(+) [RHEA:19753]
Member: 2-(3-amino-3-carboxypropyl)histidine synthase (EC 2.5.1.108). Genes: HZH66_013036 (A0A834J901)
  L-histidyl-[translation elongation factor 2] + S-adenosyl-L-methionine = 2-[(3S)-amino-3-carboxypropyl]-L-histidyl-[translation elongation factor 2] + S-methyl-5'-thioadenosine + H(+) [RHEA:36783]
Member: diphthine methyl ester synthase (EC 2.1.1.314). Genes: HZH66_002801 (A0A834KHV3)
  2-[(3S)-amino-3-carboxypropyl]-L-histidyl-[translation elongation factor 2] + 4 S-adenosyl-L-methionine = diphthine methyl ester-[translation elongation factor 2] + 4 S-adenosyl-L-homocysteine + 3 H(+) [RHEA:42652]
Other members. Genes: HZH66_011582 (A0A834MUJ1)
